Organism: Capsella rubella. Proteins placed by automatic annotation (unreviewed entries).

Sub-pathway: protein N(6)-(lipoyl)lysine from octanoyl-[acyl-carrier-protein]
Step 1 of 2: lipoyl(octanoyl) transferase (EC 2.3.1.181). Genes: CARUB_v10007679mg (R0FBC4), CARUB_v10009930mg (R0GMI2)
  octanoyl-[ACP] + L-lysyl-[protein] = N(6)-octanoyl-L-lysyl-[protein] + holo-[ACP] + H(+) [RHEA:17665]
Step 2 of 2: lipoyl synthase (EC 2.8.1.8). Genes: LIP1P (CARUB_v10003725mg, R0H1A5), CARUB_v10014173mg (R0I405)
  [[Fe-S] cluster scaffold protein carrying a second [4Fe-4S](2+) cluster] + N(6)-octanoyl-L-lysyl-[protein] + 2 oxidized [2Fe-2S]-[ferredoxin] + 2 S-adenosyl-L-methionine + 4 H(+) = [[Fe-S] cluster scaffold protein] + N(6)-[(R)-dihydrolipoyl]-L-lysyl-[protein] + 4 Fe(3+) + 2 hydrogen sulfide + 2 5'-deoxyadenosine + 2 L-methionine + 2 reduced [2Fe-2S]-[ferredoxin] [RHEA:16585]

Not placed at a step:
Other members. Genes: CARUB_v10010053mg (R0I7X1)

Pathway: protein lipoylation via endogenous pathway (protein modification) in Capsella rubella.
